Phenylalanine, tyrosine and tryptophan biosynthesis in unclassified Roseburia (metagenomic species pangenome msp_1120)
Subsystem of Gut microbiome atlas model msp_1120, a genome-scale metabolic model of unclassified Roseburia (metagenomic species pangenome msp_1120). It holds 12 reactions.
The model file names no subsystems; reactions are grouped by the subsystem or pathway that their identifiers have in BiGG, VMH, KEGG or MetaCyc, so a group may be only a fragment of its pathway.

1. L-Serine hydro-lyase (adding indoleglycerol-phosphate) (rxn00474), EC 4.2.1.20
   L-Serine + indol → H2O + L-Tryptophan  (cytosol)

2. L-Arogenate hydro-lyase (decarboxylating) (rxn00490), EC 4.2.1.51, 4.2.1.91
   H+ + Pretyrosine → H2O + CO2 + L-Phenylalanine  (cytosol)

3. Phosphoenolpyruvate:D-erythrose-4-phosphate (rxn01332), EC 2.5.1.54, 4.1.2.15
   H2O + Phosphoenolpyruvate + D-Erythrose4-phosphate → Phosphate + H+ + DAHP  (cytosol)

4. 2-Dehydro-3-deoxy-D-arabino-heptonate 7-phosphate phosphate-lyase (rxn02212), EC 4.2.3.4, 4.6.1.3
   DAHP → Phosphate + H+ + 5-Dehydroquinate  (cytosol)

5. 3-Dehydroquinate hydro-lyase (rxn02213), EC 4.2.1.10
   5-Dehydroquinate → H2O + 3-Dehydroshikimate  (cytosol)

6. Shikimate:NADP+ 5-oxidoreductase (rxn01740), EC 1.1.1.25, 1.1.1.282
   NADP + Shikimate ⇌ NADPH + H+ + 3-Dehydroshikimate  (cytosol)

7. (1S,2R)-1-C-(indol-3-yl)glycerol 3-phosphate (rxn01682), EC 4.1.2.8, 4.2.1.20
   Glyceraldehyde3-phosphate + indol → Indoleglycerol phosphate  (cytosol)

8. ATP:shikimate 3-phosphotransferase (rxn01739), EC 2.7.1.71
   ATP + Shikimate → ADP + 3-phosphoshikimate  (cytosol)

9. Phosphoenolpyruvate:3-phosphoshikimate (rxn02476), EC 2.5.1.19
   Phosphoenolpyruvate + 3-phosphoshikimate ⇌ Phosphate + H+ + 5-O--1-Carboxyvinyl-3-phosphoshikimate  (cytosol)

10. 5-O-(1-Carboxyvinyl)-3-phosphoshikimate phosphate-lyase (rxn01255), EC 4.2.3.5
   5-O--1-Carboxyvinyl-3-phosphoshikimate → Phosphate + H+ + Chorismate  (cytosol)

11. Chorismate pyruvatemutase (rxn01256), EC 5.4.99.5
   Chorismate → Prephenate  (cytosol)

12. Prephenate hydro-lyase (decarboxylating) (rxn01000), EC 4.2.1.51, 4.2.1.91
   H+ + Prephenate → H2O + CO2 + Phenylpyruvate  (cytosol)